A KEGG organism pathway
Organism: Devosia neptuniae (Prokaryotes > Bacteria > Alphaproteobacteria > Devosia)
Derived from the reference map by orthology, which does not show that the pathway is active here.

Reactions
5-Aminopentanoate <=> 5-Oxopentanoate. 5-Aminopentanoate + 2-Oxoglutarate <=> 5-Oxopentanoate + L-Glutamate (R02274, EC 2.6.1.48). Catalysed by 4-aminobutyrate aminotransferase / (S)-3-amino-2-methylpropionate transaminase / 5-aminovalerate transaminase: gabT (N8A98_07255).
5-Oxopentanoate <=> Glutarate. 5-Oxopentanoate + NAD+ + H2O <=> Glutarate + NADH + H+ (R02401, EC 1.2.1.20). Catalysed by succinate-semialdehyde dehydrogenase / glutarate-semialdehyde dehydrogenase: N8A98_07250, N8A98_19875.
Crotonoyl-CoA => (S)-3-Hydroxybutanoyl-CoA. (S)-3-Hydroxybutanoyl-CoA <=> Crotonoyl-CoA + H2O (R03026, EC 4.2.1.17). Catalysed by 3-hydroxyacyl-CoA dehydrogenase / enoyl-CoA hydratase / 3-hydroxybutyryl-CoA epimerase: N8A98_11745.
(S)-3-Hydroxybutanoyl-CoA <=> Acetoacetyl-CoA. (S)-3-Hydroxybutanoyl-CoA + NAD+ <=> Acetoacetyl-CoA + NADH + H+ (R01975, EC 1.1.1.35). Catalysed by 3-hydroxyacyl-CoA dehydrogenase / enoyl-CoA hydratase / 3-hydroxybutyryl-CoA epimerase: N8A98_11745.
Acetoacetyl-CoA => Acetyl-CoA. 2 Acetyl-CoA <=> CoA + Acetoacetyl-CoA (R00238, EC 2.3.1.9). Catalysed by acetyl-CoA C-acetyltransferase: N8A98_11750.
L-Lysine <=> D-Lysine (R00460, EC 5.1.1.10). Catalysed by amino-acid racemase: N8A98_10195.
Delta1-Piperideine-2-carboxylate => L-Pipecolate. L-Pipecolate + NADP+ <=> Delta1-Piperideine-2-carboxylate + NADPH + H+ (R02203, EC 1.5.1.21). Catalysed by delta1-piperideine-2-carboxylate reductase: N8A98_00900.
[Dihydrolipoyllysine-residue succinyltransferase] S-glutaryldihydrolipoyllysine => Glutaryl-CoA. Glutaryl-CoA + Enzyme N6-(dihydrolipoyl)lysine <=> CoA + [Dihydrolipoyllysine-residue succinyltransferase] S-glutaryldihydrolipoyllysine (R02571, EC 2.3.1.61). Catalysed by 2-oxoglutarate dehydrogenase E2 component (dihydrolipoamide succinyltransferase): odhB (N8A98_13745).
Enzyme N6-(dihydrolipoyl)lysine => Enzyme N6-(lipoyl)lysine. Enzyme N6-(dihydrolipoyl)lysine + NAD+ <=> Enzyme N6-(lipoyl)lysine + NADH + H+ (R07618, EC 1.8.1.4). Catalysed by dihydrolipoyl dehydrogenase: lpdA (N8A98_13760), lpdA (N8A98_19215).
5-Aminopentanal => 5-Aminopentanoate. 5-Aminopentanal + NAD+ + H2O <=> 5-Aminopentanoate + NADH + H+ (R12215, EC 1.2.1.19). Catalysed by aminobutyraldehyde dehydrogenase: N8A98_07295.
L-Lysine <=> (3S)-3,6-Diaminohexanoate (R00461, EC 5.4.3.2). Catalysed by lysine 2,3-aminomutase: N8A98_13625.
4-Trimethylammoniobutanal => 4-Trimethylammoniobutanoate. 4-Trimethylammoniobutanal + NAD+ + H2O <=> 4-Trimethylammoniobutanoate + NADH + H+ (R03283, EC 1.2.1.3). Catalysed by aldehyde dehydrogenase (NAD+): N8A98_06195.

The pathway described above: Lysine degradation - Devosia neptuniae
KEGG pathway dnp00310
Class: Metabolism > Amino acid metabolism
